Organism: Algoriphagus kandeliae. Proteins placed by automatic annotation (unreviewed entries).

Other members. Genes: lspA (E4S40_07250, A0A4Y9QYA1)

Pathway: lipoprotein biosynthesis (signal peptide cleavage) (protein modification) in Algoriphagus kandeliae.
